EMBL GEMs Algoriphagus mannitolivorans DSM 15301: Aromatic Acid Breakdown
Organism: Algoriphagus mannitolivorans DSM 15301
3 reactions and 2 genes.
The model file names no subsystems; reactions are grouped by the subsystem or pathway that their identifiers have in BiGG, VMH, KEGG or MetaCyc, so a group may be only a fragment of its pathway.

1. HPA permease
   H+ [periplasm] + 3 Hydroxyphenylacetic acid [periplasm] → H+ [cytosol] + 3 Hydroxyphenylacetic acid [cytosol]
   Genes: WP_026951049.1

2. HPA monooxygenase, EC 1.14.14.9
   H+ + NADH + O2 + 3 Hydroxyphenylacetic acid → H2O + NAD+ + 3-4-Dihydroxyphenylacetate  (cytosol)

3. Phenylacetic acid transport via outer membrane porin
   Phenylacetic acid [extracellular space] ⇌ Phenylacetic acid [periplasm]
   Genes: WP_026950633.1